Pathway: Propanoate metabolism - Astur gentilis (Northern goshawk)
KEGG pathway agen00640
Organism: Astur gentilis (Northern goshawk) (Eukaryotes > Animals > Birds > Accipitriformes)
Genes are placed on KEGG's reference pathway by orthology. The organism may not use every step.
Only part of this genome's gene assignments is listed here.
Class: Metabolism > Carbohydrate metabolism

## Propanoyl-CoA metabolism, propanoyl-CoA => succinyl-CoA (module M00741, complete in this genome)
1) Propanoyl-CoA => (S)-Methylmalonyl-CoA. ATP + Propanoyl-CoA + HCO3- <=> ADP + Orthophosphate + (S)-Methylmalonyl-CoA (R01859, EC 6.4.1.3). Catalysed by propionyl-CoA carboxylase alpha subunit: PCCA (126045260); propionyl-CoA carboxylase beta subunit: PCCB (126039718).
2) (S)-Methylmalonyl-CoA <=> (R)-Methylmalonyl-CoA. (R)-Methylmalonyl-CoA <=> (S)-Methylmalonyl-CoA (R02765, EC 5.1.99.1). Catalysed by methylmalonyl-CoA/ethylmalonyl-CoA epimerase: MCEE (126044087).
3) (R)-Methylmalonyl-CoA <=> Succinyl-CoA (R00833, EC 5.4.99.2). Catalysed by methylmalonyl-CoA mutase: MMUT (126046647).

## Malonate semialdehyde pathway, propanoyl-CoA => acetyl-CoA (module M00013, partly present)
1) Propanoyl-CoA <=> Propenoyl-CoA. Electron-transferring flavoprotein + Propanoyl-CoA <=> Reduced electron-transferring flavoprotein + Propenoyl-CoA (R04432, EC 1.3.8.1). Catalysed by butyryl-CoA dehydrogenase: ACADS (126040479). Alternatively: Propanoyl-CoA + Oxygen <=> Propenoyl-CoA + Hydrogen peroxide (R12356, EC 1.3.3.6). Catalysed by acyl-CoA oxidase: ACOX3 (126037556), ACOX1 (126044034).
2) Propenoyl-CoA <=> 3-Hydroxypropionyl-CoA. 3-Hydroxypropionyl-CoA <=> Propenoyl-CoA + H2O (R03045, EC 4.2.1.17). Catalysed by enoyl-CoA hydratase: ECHS1 (126043063); enoyl-CoA hydratase / 3-hydroxyacyl-CoA dehydrogenase / 3,2-trans-enoyl-CoA isomerase: EHHADH (126039798); enoyl-CoA hydratase / long-chain 3-hydroxyacyl-CoA dehydrogenase: HADHA (126046424).
3) 3-Hydroxypropionyl-CoA => 3-Hydroxypropanoate. 3-Hydroxypropanoate + CoA <=> 3-Hydroxypropionyl-CoA + H2O (R03158, EC 3.1.2.4). Catalysed by 3-hydroxyisobutyryl-CoA hydrolase: HIBCH (126044811).
4) 3-Hydroxypropanoate <=> 3-Oxopropanoate. Reaction R01608.
5) 3-Oxopropanoate => Acetyl-CoA. 3-Oxopropanoate + CoA + NAD+ <=> Acetyl-CoA + CO2 + NADH + H+ (R00705, EC 1.2.1.18, 1.2.1.27). Catalysed by malonate-semialdehyde dehydrogenase (acetylating) / methylmalonate-semialdehyde dehydrogenase: ALDH6A1 (126049284). Alternatively: 3-Oxopropanoate + CoA + NADP+ <=> Acetyl-CoA + CO2 + NADPH + H+ (R00706, EC 1.2.1.18). Catalysed by malonate-semialdehyde dehydrogenase (acetylating) / methylmalonate-semialdehyde dehydrogenase: ALDH6A1.

## Further reactions
Propanoyl-CoA <=> Propionyladenylate. Propionyladenylate + CoA <=> AMP + Propanoyl-CoA (R00926, EC 6.2.1.1, 6.2.1.17). Catalysed by acetyl-CoA synthetase: ACSS2 (126045363), 126049364, ACSS1 (126052819); propionyl-CoA synthetase: ACSS3 (126034364).
Propionyladenylate <=> Propanoate. ATP + Propanoate <=> Diphosphate + Propionyladenylate (R01354, EC 6.2.1.1, 6.2.1.17). Catalysed by acetyl-CoA synthetase: ACSS2, 126049364, ACSS1; propionyl-CoA synthetase: ACSS3.
Thiamin diphosphate + 2-Oxobutanoate => 2-(alpha-Hydroxypropyl)thiamine diphosphate. 2-Oxobutanoate + Thiamin diphosphate <=> 2-(alpha-Hydroxypropyl)thiamine diphosphate + CO2 (R10996, EC 1.2.4.4). Catalysed by 2-oxoisovalerate dehydrogenase E1 component subunit alpha: BCKDHA (126037483); 2-oxoisovalerate dehydrogenase E1 component subunit beta: BCKDHB (126046103).
2-(alpha-Hydroxypropyl)thiamine diphosphate + Enzyme N6-(lipoyl)lysine <=> Enzyme N6-(S-propyldihydrolipoyl)lysine + Thiamin diphosphate (R10997, EC 1.2.4.4). Catalysed by 2-oxoisovalerate dehydrogenase E1 component subunit alpha: BCKDHA; 2-oxoisovalerate dehydrogenase E1 component subunit beta: BCKDHB.
Enzyme N6-(S-propyldihydrolipoyl)lysine => Enzyme N6-(dihydrolipoyl)lysine + Propanoyl-CoA. Propanoyl-CoA + Enzyme N6-(dihydrolipoyl)lysine <=> CoA + Enzyme N6-(S-propyldihydrolipoyl)lysine (R10998, EC 2.3.1.168). Catalysed by 2-oxoisovalerate dehydrogenase E2 component (dihydrolipoyl transacylase): DBT (126042282).
Enzyme N6-(dihydrolipoyl)lysine => Enzyme N6-(lipoyl)lysine. Enzyme N6-(dihydrolipoyl)lysine + NAD+ <=> Enzyme N6-(lipoyl)lysine + NADH + H+ (R07618, EC 1.8.1.4). Catalysed by dihydrolipoyl dehydrogenase: DLD (126044340).
beta-Alanine <=> 3-Oxopropanoate. beta-Alanine + 2-Oxoglutarate <=> 3-Oxopropanoate + L-Glutamate (R00908, EC 2.6.1.19). Catalysed by 4-aminobutyrate aminotransferase / (S)-3-amino-2-methylpropionate transaminase: ABAT (126034152).
Acetyl-CoA => Malonyl-CoA. ATP + Acetyl-CoA + HCO3- <=> ADP + Orthophosphate + Malonyl-CoA (R00742, EC 6.4.1.2). Catalysed by acetyl-CoA carboxylase / biotin carboxylase 2: ACACB (126041164); acetyl-CoA carboxylase / biotin carboxylase 1: ACACA (126039339).
Malonyl-CoA => Acetyl-CoA. Malonyl-CoA <=> Acetyl-CoA + CO2 (R00233, EC 4.1.1.9). Catalysed by malonyl-CoA decarboxylase: MLYCD (126040847).
(S)-Methylmalonyl-CoA => Propanoyl-CoA. (S)-Methylmalonyl-CoA <=> Propanoyl-CoA + CO2 (R00923, EC 4.1.1.-). Catalysed by ethylmalonyl-CoA/methylmalonyl-CoA decarboxylase: ECHDC1 (126046184).
(S)-Methylmalonate semialdehyde => Propanoyl-CoA. (S)-Methylmalonate semialdehyde + CoA + NAD+ <=> Propanoyl-CoA + CO2 + NADH + H+ (R00935, EC 1.2.1.27). Catalysed by malonate-semialdehyde dehydrogenase (acetylating) / methylmalonate-semialdehyde dehydrogenase: ALDH6A1.
Succinate <=> Succinyl-CoA. GTP + Succinate + CoA <=> GDP + Orthophosphate + Succinyl-CoA (R00432, EC 6.2.1.4). Catalysed by succinyl-CoA synthetase alpha subunit: SUCLG1 (126052007); succinyl-CoA synthetase beta subunit: SUCLA2 (126045252), SUCLG2 (126049831).
2-Hydroxybutanoic acid <=> 2-Oxobutanoate. 2-Hydroxybutanoic acid + NAD+ <=> 2-Oxobutanoate + NADH + H+ (R01000, EC 1.1.1.27). Catalysed by L-lactate dehydrogenase: LDHA (126046948), LDHB (126047786).

## Modules complete in this genome
Propanoyl-CoA metabolism, propanoyl-CoA => succinyl-CoA (M00741)
